A KEGG organism pathway
Organism: Ipomoea triloba (trilobed morning glory) (Eukaryotes > Plants > Eudicots > Morning-glory family)
The steps and any description are KEGG's general ones. This genome's genes are matched to them by orthology.

[Reaction sequence 1]
Step 1: sn-Glycerol 3-phosphate => 1-Acyl-sn-glycerol 3-phosphate. sn-Glycerol 3-phosphate + Acyl-CoA <=> 1-Acyl-sn-glycerol 3-phosphate + CoA (R00851, EC 2.3.1.15). Catalysed by glycerol-3-phosphate O-acyltransferase: 116002458, 116027480; glycerol-3-phosphate O-acyltransferase 3/4: 116027264; glycerol-3-phosphate acyltransferase: 116019439, 115996252, 116011088, 116012343, 115998670, 116028352, 116000080, 116030105.
Step 2: 1-Acyl-sn-glycerol 3-phosphate => Phosphatidate. Phosphatidate + CoA <=> 1-Acyl-sn-glycerol 3-phosphate + Acyl-CoA (R02241, EC 2.3.1.51). Catalysed by 1-acyl-sn-glycerol-3-phosphate acyltransferase: 116013475; lysocardiolipin and lysophospholipid acyltransferase: 116022141, 116028289; lysophospholipid acyltransferase: 116002768, 116027908; lysophosphatidic acid acyltransferase / lysophosphatidylinositol acyltransferase: 116030811, 116017584, 116004179, 116007001, 116025839, 116029814; TAG lipase / steryl ester hydrolase / phospholipase A2 / LPA acyltransferase: 116006570, 116029295.
Step 3: Phosphatidate => 1,2-Diacyl-sn-glycerol. Phosphatidate + H2O <=> 1,2-Diacyl-sn-glycerol + Orthophosphate (R02239, EC 3.1.3.4). Catalysed by phosphatidate phosphatase LPIN: 116021955, 115996802, 116027255, 116016251; diacylglycerol diphosphate phosphatase / phosphatidate phosphatase: 116003591, 116011866, 115997108, 116025717, 115999736, 116015099.
Step 4: 1,2-Diacyl-sn-glycerol => Triacylglycerol. Triacylglycerol + CoA <=> 1,2-Diacyl-sn-glycerol + Acyl-CoA (R02251, EC 2.3.1.20). Catalysed by diacylglycerol O-acyltransferase 1: 116020056, 115998169; diacylglycerol O-acyltransferase 2, plant: 116019017, 116012286, 116014215, 116014233; diacylglycerol O-acyltransferase 3, plant: 116020855; diacylglycerol/phytol O-acyltransferase: 116031802, 116022683, 116007497.

[Reaction sequence 2]
Step 1: Triacylglycerol => 1,2-Diacyl-sn-glycerol. Triacylglycerol + H2O <=> 1,2-Diacyl-sn-glycerol + Fatty acid (R02250, EC 3.1.1.3). Catalysed by TAG lipase / steryl ester hydrolase / phospholipase A2 / LPA acyltransferase: 116006570, 116029295.
Step 2: 1,2-Diacyl-sn-glycerol => 1-Acylglycerol. 1,2-Diacyl-sn-glycerol + H2O <=> 1-Acylglycerol + Fatty acid (R02687, EC 3.1.1.3). Catalysed by TAG lipase / steryl ester hydrolase / phospholipase A2 / LPA acyltransferase: 116006570, 116029295.
Step 3: 1-Acylglycerol => Glycerol. 1-Acylglycerol + H2O <=> Glycerol + Fatty acid (R01351, EC 3.1.1.23). Catalysed by acylglycerol lipase: 116031513, 116032735, 116015636.

[Reaction sequence 3]
Step 1: D-Glucose 1-phosphate => UDP-glucose. UTP + D-Glucose 1-phosphate <=> Diphosphate + UDP-glucose (R00289, EC 2.7.7.9). Catalysed by UTP---glucose-1-phosphate uridylyltransferase: 116013583.
Step 2: UDP-glucose => UDP-6-sulfoquinovose. UDP-glucose + Sulfite <=> UDP-6-sulfoquinovose + H2O (R05775, EC 3.13.1.1). Catalysed by UDP-sulfoquinovose synthase: 116022813.
Step 3: UDP-6-sulfoquinovose + 1,2-Diacyl-sn-glycerol => Sulfoquinovosyldiacylglycerol. UDP-6-sulfoquinovose + 1,2-Diacyl-sn-glycerol <=> Sulfoquinovosyldiacylglycerol + UDP (R06867). Catalysed by sulfoquinovosyltransferase: 116030183, 116006142, 115999803.

[Further reactions]
- sn-Glycerol 3-phosphate => Glycerol. sn-Glycerol 3-phosphate + H2O <=> Glycerol + Orthophosphate (R00841, EC 3.1.3.21). Catalysed by (DL)-glycerol-3-phosphatase: 116012188.
- Glycerol => sn-Glycerol 3-phosphate. ATP + Glycerol <=> ADP + sn-Glycerol 3-phosphate (R00847, EC 2.7.1.30). Catalysed by glycerol kinase: 115996273.
- 1,2-Diacyl-sn-glycerol => Phosphatidate. ATP + 1,2-Diacyl-sn-glycerol <=> ADP + Phosphatidate (R02240, EC 2.7.1.107). Catalysed by diacylglycerol kinase (ATP): 116001965, 116004937, 116021593, 116022328, 115998482.
- 1,2-Diacyl-3-beta-D-galactosyl-sn-glycerol => Digalactosyl-diacylglycerol. 1,2-Diacyl-3-beta-D-galactosyl-sn-glycerol + UDP-alpha-D-galactose <=> Digalactosyl-diacylglycerol + UDP (R04469, EC 2.4.1.241). Catalysed by digalactosyldiacylglycerol synthase: 116017136, 116006526, 115997421.
- Digalactosyl-diacylglycerol => 1,2-Diacyl-3-beta-D-galactosyl-sn-glycerol. Digalactosyl-diacylglycerol + H2O <=> 1,2-Diacyl-3-beta-D-galactosyl-sn-glycerol + D-Galactose (R04470, EC 3.2.1.22). Catalysed by alpha-galactosidase: 116009658, 115996433, 115997572, 115998940.
- 1,2-Diacyl-3-beta-D-galactosyl-sn-glycerol => 1,2-Diacyl-3-O-[beta-D-galactosyl-(1->6)-beta-D-galactosyl]-sn-glycerol. 2 1,2-Diacyl-3-beta-D-galactosyl-sn-glycerol <=> 1,2-Diacyl-3-O-[beta-D-galactosyl-(1->6)-beta-D-galactosyl]-sn-glycerol + 1,2-Diacyl-sn-glycerol (R04472, EC 2.4.1.184). Catalysed by galactolipid galactosyltransferase: 116001795.
- 1,2-Diacyl-sn-glycerol => 1,2-Diacyl-3-beta-D-galactosyl-sn-glycerol. UDP-alpha-D-galactose + 1,2-Diacyl-sn-glycerol <=> UDP + 1,2-Diacyl-3-beta-D-galactosyl-sn-glycerol (R02691, EC 2.4.1.46). Catalysed by 1,2-diacylglycerol 3-beta-galactosyltransferase: 116001911, 116007458, 116023241, 116012054.
- 1,2-Diacyl-sn-glycerol => Triacylglycerol. Phospholipid + 1,2-Diacyl-sn-glycerol <=> Lysophospholipid + Triacylglycerol (R05333, EC 2.3.1.158). Catalysed by phospholipid:diacylglycerol acyltransferase: 116009903, 116013955, 116014715.
- D-Glyceraldehyde <=> D-Glycerate. D-Glyceraldehyde + NAD+ + H2O <=> D-Glycerate + NADH + H+ (R01752, EC 1.2.1.3). Catalysed by aldehyde dehydrogenase (NAD+): 116022580, 116010362, 116011026, 116025391, 115998339, 116000350, 116015126; aldehyde dehydrogenase family 7 member A1: 116010431, 115996535.
- D-Glycerate => 3-Phospho-D-glycerate. ATP + D-Glycerate <=> ADP + 3-Phospho-D-glycerate (R01514, EC 2.7.1.31). Catalysed by D-glycerate 3-kinase: 116005528.
- Glycerol <=> D-Glyceraldehyde. Glycerol + NADP+ <=> D-Glyceraldehyde + NADPH + H+ (R01041, EC 1.1.1.2). Catalysed by alcohol dehydrogenase (NADP+): 116006400, 116007538.

Name of this pathway: Glycerolipid metabolism - Ipomoea triloba (trilobed morning glory)
KEGG pathway itr00561
Class: Metabolism > Lipid metabolism

[Modules complete in this genome]
- Acylglycerol degradation (M00098)
- Triacylglycerol biosynthesis (M00089)
- Sulfoquinovosyldiacylglycerol (SQDG) biosynthesis, glucose-1P => SQDG (M01048)
